Urate degradation in Sinomonas atrocyanea

Class: Purine metabolism. Proteins placed by automatic annotation (unreviewed entries).

Sub-pathway: (S)-allantoin from urate
Step 1 of 3: factor independent urate hydroxylase (EC 1.7.3.3). Genes: SA2016_3345 (A0A127A3H2)
  urate + O2 + H2O = 5-hydroxyisourate + H2O2 [RHEA:21368]
